One subsystem of EMBL GEMs Nocardioides jensenii JCM 1364 NBRC 14755, a genome-scale metabolic model of Nocardioides jensenii JCM 1364 NBRC 14755: 3 reactions and 3 genes.
The model file names no subsystems; reactions are grouped by the subsystem or pathway that their identifiers have in BiGG, VMH, KEGG or MetaCyc, so a group may be only a fragment of its pathway.

- L-Homoserine + NAD+ <=> L-Aspartate 4-semialdehyde + H+ + NADH in the cytosol. HSDx (EC 1.1.1.3), encoded by WP_067437180.1.
- L-Allo-threonine => Acetaldehyde + Glycine in the cytosol. L-allo-Threonine Aldolase (EC 4.1.2.5), encoded by WP_067432105.1 or WP_067440514.1.
- L-Threonine => Acetaldehyde + Glycine in the cytosol. Threonine aldolase (EC 4.1.2.5), encoded by WP_067432105.1 or WP_067440514.1.

Genes: WP_067437180.1, WP_067432105.1, WP_067440514.1

Subsystem: Glycine, serine, alanine, and threonine metabolism